Organism: Panicum hallii
Source: MapMan bin assignment (PLAZA 5.0)

O-acetyltransferase (1):
Pahal.9G401700

O-acetyltransferase (4):
Pahal.2G248800, Pahal.2G248900, Pahal.4G269800, Pahal.9G254000

1,2-alpha-fucosidase (2):
Pahal.6G096600 Pahal.9G339900

1,2-beta-galactosidase (1):
Pahal.5G072100

1,6-alpha-xylosidase (1):
Pahal.5G460300

Endotransglucosylase/hydrolase (3):
Pahal.2G372300, Pahal.9G397200, Pahal.9G637600

Alpha-L-fucosidase (1):
Pahal.2G430000

MapMan bin: Cell wall organisation > hemicellulose > xyloglucan > modification and degradation
Identifier: 21.2.1.2
Parent bin: Cell wall organisation > hemicellulose > xyloglucan
Child terms with annotated genes: Cell wall organisation > hemicellulose > xyloglucan > modification and degradation > xyloglucan O-acetyltransferase (AXY9) (1); Cell wall organisation > hemicellulose > xyloglucan > modification and degradation > xyloglucan O-acetyltransferase (AXY4) (4); Cell wall organisation > hemicellulose > xyloglucan > modification and degradation > 1,2-alpha-fucosidase (2); Cell wall organisation > hemicellulose > xyloglucan > modification and degradation > 1,2-beta-galactosidase (1); Cell wall organisation > hemicellulose > xyloglucan > modification and degradation > 1,6-alpha-xylosidase (1); Cell wall organisation > hemicellulose > xyloglucan > modification and degradation > xyloglucan endotransglucosylase/hydrolase (3); Cell wall organisation > hemicellulose > xyloglucan > modification and degradation > alpha-L-fucosidase (FXG) (1)
